GDP-alpha-D-mannose biosynthesis in Vibrio scophthalmi

Class: Nucleotide-sugar biosynthesis. Proteins placed by automatic annotation (unreviewed entries).

Sub-pathway: GDP-alpha-D-mannose from alpha-D-mannose 1-phosphate (GTP route)
Step 1 of 1: mannose-1-phosphate guanylyltransferase (EC 2.7.7.13). Genes: manC (VSVS05_02607, A0A1C7FCA5)
  alpha-D-mannose 1-phosphate + GTP + H(+) = GDP-alpha-D-mannose + diphosphate [RHEA:15229]
